MapMan bin: Photosynthesis > photophosphorylation > photosystem II > assembly > membrane fusion protein (VIPP)
Species: Magnolia biondii
Database: MapMan bin assignment (PLAZA 5.0)
Identifier: 1.1.1.3.24
Parent bin: Photosynthesis > photophosphorylation > photosystem II > assembly

Genes assigned to this bin (2):
- MBI07_g22611_MAGBIO
- MBI17_g21475_MAGBIO
